A KEGG organism pathway
Organism: Corynebacterium pseudokroppenstedtii (Prokaryotes > Bacteria > Actinomycetota > Corynebacterium)
Genes are placed on KEGG's reference pathway by orthology. The organism may not use every step.
Only part of this genome's gene assignments is listed here.

Reaction sequence 1
(1) D-Glucose 1-phosphate => dTDP-glucose. dTTP + D-Glucose 1-phosphate <=> Diphosphate + dTDP-glucose (R02328, EC 2.7.7.24). Catalysed by glucose-1-phosphate thymidylyltransferase: rfbA (Q0N40_00300).
(2) dTDP-glucose => dTDP-4-oxo-6-deoxy-D-glucose. dTDP-glucose <=> dTDP-4-oxo-6-deoxy-D-glucose + H2O (R06513, EC 4.2.1.46). Catalysed by dTDP-glucose 4,6-dehydratase: rfbB (Q0N40_09760).
(3) dTDP-4-oxo-6-deoxy-D-glucose <=> dTDP-4-dehydro-beta-L-rhamnose (R06514, EC 5.1.3.13). Catalysed by dTDP-4-dehydrorhamnose 3,5-epimerase: rfbC (Q0N40_09750).
(4) dTDP-4-dehydro-beta-L-rhamnose => dTDP-L-rhamnose. dTDP-L-rhamnose + NADP+ <=> dTDP-4-dehydro-beta-L-rhamnose + NADPH + H+ (R02777, EC 1.1.1.133). Catalysed by dTDP-4-dehydrorhamnose reductase: rfbD (Q0N40_08070).

Further reactions
- N-Acetyl-alpha-D-glucosamine 1-phosphate => UDP-N-acetyl-alpha-D-glucosamine. UTP + N-Acetyl-alpha-D-glucosamine 1-phosphate <=> Diphosphate + UDP-N-acetyl-alpha-D-glucosamine (R00416, EC 2.7.7.23). Catalysed by bifunctional UDP-N-acetylglucosamine pyrophosphorylase / glucosamine-1-phosphate N-acetyltransferase: glmU (Q0N40_03070).

This pathway is O-Antigen nucleotide sugar biosynthesis - Corynebacterium pseudokroppenstedtii.
KEGG pathway cpsk00541
Class: Metabolism > Glycan biosynthesis and metabolism

Modules complete in this genome
- dTDP-L-Rha biosynthesis, Glc-1P => dTDP-L-Rha (M00793)
